Exopolysaccharide biosynthesis - Campylobacter ornithocola
KEGG pathway coj00543
Organism: Campylobacter ornithocola (Prokaryotes > Bacteria > Campylobacterota > Campylobacter)
The steps and any description are KEGG's general ones. This genome's genes are matched to them by orthology.
Class: Metabolism > Glycan biosynthesis and metabolism

[Genes]
cysE (CORN_0846): serine O-acetyltransferase [K00640; EC 2.3.1.30]
CORN_1299: alginate O-acetyltransferase complex protein AlgI [K19294]
